Fatty acid biosynthesis in Chlorobaculum parvum NCIB 8327

Class: Lipid metabolism. Proteins placed by automatic annotation (unreviewed entries).

Member: beta-ketoacyl-[acyl-carrier-protein] synthase III (EC 2.3.1.180). Genes: fabH (Cpar_0131, B3QRN7)
  malonyl-[ACP] + acetyl-CoA + H(+) = 3-oxobutanoyl-[ACP] + CO2 + CoA [RHEA:12080]
Member: 3-oxoacyl-[acyl-carrier-protein] reductase (EC 1.1.1.100). Genes: Cpar_0129 (B3QRN5)
  a (3R)-hydroxyacyl-[ACP] + NADP(+) = a 3-oxoacyl-[ACP] + NADPH + H(+) [RHEA:17397]
Member: beta-ketoacyl-[acyl-carrier-protein] synthase I (EC 2.3.1.41); beta-ketoacyl-[acyl-carrier-protein] synthase II (EC 2.3.1.179). Genes: Cpar_0127 (B3QRN3)
  a fatty acyl-[ACP] + malonyl-[ACP] + H(+) = a 3-oxoacyl-[ACP] + holo-[ACP] + CO2 [RHEA:22836]
  (9Z)-hexadecenoyl-[ACP] + malonyl-[ACP] + H(+) = 3-oxo-(11Z)-octadecenoyl-[ACP] + holo-[ACP] + CO2 [RHEA:55040]
Other members. Genes: Cpar_1880 (B3QQR9)
